Pantothenate and CoA biosynthesis - Steroidobacter denitrificans
KEGG pathway sdf00770
Organism: Steroidobacter denitrificans (Prokaryotes > Bacteria > other Gammaproteobacteria > Steroidobacter)
Derived from the reference map by orthology, which does not show that the pathway is active here.
Class: Metabolism > Metabolism of cofactors and vitamins

Coenzyme A biosynthesis, pantothenate => CoA (module M00120, complete in this genome)
(1) Pantothenate => D-4'-Phosphopantothenate. ATP + Pantothenate <=> ADP + D-4'-Phosphopantothenate (R03018, EC 2.7.1.33). Catalysed by type III pantothenate kinase: ACG33_03345.
(2) D-4'-Phosphopantothenate => (R)-4'-Phosphopantothenoyl-L-cysteine. CTP + D-4'-Phosphopantothenate + L-Cysteine <=> CMP + Diphosphate + (R)-4'-Phosphopantothenoyl-L-cysteine (R04231, EC 6.3.2.5). Catalysed by phosphopantothenoylcysteine decarboxylase / phosphopantothenate---cysteine ligase: ACG33_13855.
(3) (R)-4'-Phosphopantothenoyl-L-cysteine => Pantetheine 4'-phosphate. (R)-4'-Phosphopantothenoyl-L-cysteine <=> Pantetheine 4'-phosphate + CO2 (R03269, EC 4.1.1.36). Catalysed by phosphopantothenoylcysteine decarboxylase / phosphopantothenate---cysteine ligase: ACG33_13855.
(4) Pantetheine 4'-phosphate <=> Dephospho-CoA. ATP + Pantetheine 4'-phosphate <=> Diphosphate + Dephospho-CoA (R03035, EC 2.7.7.3). Catalysed by pantetheine-phosphate adenylyltransferase: ACG33_13890.
(5) Dephospho-CoA => CoA. ATP + Dephospho-CoA <=> ADP + CoA (R00130, EC 2.7.1.24). Catalysed by dephospho-CoA kinase: ACG33_12040.

Pantothenate biosynthesis, valine/L-aspartate => pantothenate (module M00119, partly present)
(1) L-Valine <=> 3-Methyl-2-oxobutanoic acid. L-Valine + 2-Oxoglutarate <=> 3-Methyl-2-oxobutanoic acid + L-Glutamate (R01214, EC 2.6.1.42). Catalysed by branched-chain amino acid aminotransferase: ACG33_08095.
(2) 3-Methyl-2-oxobutanoic acid => 2-Dehydropantoate. Reaction R01226. No gene is listed for this step.
(3) 2-Dehydropantoate <=> (R)-Pantoate. (R)-Pantoate + NADP+ <=> 2-Dehydropantoate + NADPH + H+ (R02472, EC 1.1.1.169). Catalysed by 2-dehydropantoate 2-reductase: ACG33_02230.
(4) New starting compound: L-Aspartate => beta-Alanine. L-Aspartate <=> beta-Alanine + CO2 (R00489, EC 4.1.1.11). Catalysed by aspartate 1-decarboxylase: ACG33_14845.
(5) (R)-Pantoate + beta-Alanine => Pantothenate. ATP + (R)-Pantoate + beta-Alanine <=> AMP + Diphosphate + Pantothenate (R02473, EC 6.3.2.1). Catalysed by pantoate--beta-alanine ligase: ACG33_04335.

Further reactions
- 3-Aminopropanal => beta-Alanine. 3-Aminopropanal + NAD+ + H2O <=> beta-Alanine + NADH + H+ (R00904, EC 1.2.1.3). Catalysed by aldehyde dehydrogenase (NAD+): ACG33_03585, ACG33_12920.
- Pantetheine 4'-phosphate <=> Dephospho-CoA. Dephospho-CoA + H2O <=> Pantetheine 4'-phosphate + AMP (R03036, EC 3.6.1.9). Catalysed by nucleoside triphosphate diphosphatase: ACG33_08180.
- CoA + Apo-[acyl-carrier protein] => Acyl-carrier protein + Adenosine 3',5'-bisphosphate. CoA + Apo-[acyl-carrier protein] <=> Adenosine 3',5'-bisphosphate + Acyl-carrier protein (R01625, EC 2.7.8.7). Catalysed by holo-[acyl-carrier protein] synthase: ACG33_09355.
- Acyl-carrier protein => Pantetheine 4'-phosphate + Apo-[acyl-carrier protein]. Acyl-carrier protein + H2O <=> Pantetheine 4'-phosphate + Apo-[acyl-carrier protein] (R01623, EC 3.1.4.14). Catalysed by acyl carrier protein phosphodiesterase: ACG33_11120.
- Pyruvate => (S)-2-Acetolactate. (S)-2-Acetolactate + CO2 <=> 2 Pyruvate (R00226, EC 2.2.1.6). Catalysed by acetolactate synthase I/II/III large subunit: ACG33_00740; acetolactate synthase I/III small subunit: ACG33_00735.
- (S)-2-Acetolactate => (R)-2,3-Dihydroxy-3-methylbutanoate. (R)-2,3-Dihydroxy-3-methylbutanoate + NADP+ <=> (S)-2-Acetolactate + NADPH + H+ (R04439, EC 1.1.1.86). Catalysed by ketol-acid reductoisomerase: ACG33_08090.
- (R)-2,3-Dihydroxy-3-methylbutanoate => 3-Methyl-2-oxobutanoic acid. (R)-2,3-Dihydroxy-3-methylbutanoate <=> 3-Methyl-2-oxobutanoic acid + H2O (R04441, EC 4.2.1.9). Catalysed by dihydroxy-acid dehydratase: ACG33_08125, ACG33_14515.
- Pantetheine => Pantetheine 4'-phosphate. ATP + Pantetheine <=> ADP + Pantetheine 4'-phosphate (R02971, EC 2.7.1.33). Catalysed by type III pantothenate kinase: ACG33_03345.
- N-((R)-Pantothenoyl)-L-cysteine => (R)-4'-Phosphopantothenoyl-L-cysteine. ATP + N-((R)-Pantothenoyl)-L-cysteine <=> ADP + (R)-4'-Phosphopantothenoyl-L-cysteine (R04391, EC 2.7.1.33). Catalysed by type III pantothenate kinase: ACG33_03345.

Modules complete in this genome
- Valine/isoleucine biosynthesis, pyruvate => valine / 2-oxobutanoate => isoleucine (M00019)
- Coenzyme A biosynthesis, pantothenate => CoA (M00120)
